A KEGG organism pathway
Organism: Sphingomonas abietis (Prokaryotes > Bacteria > Alphaproteobacteria > Sphingomonas)
Genes are placed on KEGG's reference pathway by orthology. The organism may not use every step.

[Reactions]
- 3-Hydroxy-3-(4-methylpent-3-en-1-yl)glutaryl-CoA => 7-Methyl-3-oxo-6-octenoyl-CoA. 3-Hydroxy-3-(4-methylpent-3-en-1-yl)glutaryl-CoA <=> 7-Methyl-3-oxo-6-octenoyl-CoA + Acetate (R08090, EC 4.1.3.4). Catalysed by hydroxymethylglutaryl-CoA lyase: PBT88_14235.
- 7-Methyl-3-oxo-6-octenoyl-CoA => 5-Methylhex-4-enoyl-CoA. 7-Methyl-3-oxo-6-octenoyl-CoA + CoA <=> 5-Methylhex-4-enoyl-CoA + Acetyl-CoA (R08091, EC 2.3.1.16). Catalysed by acetyl-CoA acyltransferase: PBT88_02275, PBT88_16215.
- (2E)-5-Methylhexa-2,4-dienoyl-CoA => 3-Hydroxy-5-methylhex-4-enoyl-CoA. (2E)-5-Methylhexa-2,4-dienoyl-CoA + H2O <=> 3-Hydroxy-5-methylhex-4-enoyl-CoA (R08093, EC 4.2.1.17). Catalysed by enoyl-CoA hydratase: PBT88_02190.
- 5-Methyl-3-oxo-4-hexenoyl-CoA => 3-Methylcrotonyl-CoA. 5-Methyl-3-oxo-4-hexenoyl-CoA + CoA <=> 3-Methylcrotonyl-CoA + Acetyl-CoA (R08095, EC 2.3.1.16). Catalysed by acetyl-CoA acyltransferase: PBT88_02275, PBT88_16215.
- cis-2-Methyl-5-isopropylhexa-2,5-dienoyl-CoA => 3-Hydroxy-2,6-dimethyl-5-methylene-heptanoyl-CoA. cis-2-Methyl-5-isopropylhexa-2,5-dienoyl-CoA + H2O <=> 3-Hydroxy-2,6-dimethyl-5-methylene-heptanoyl-CoA (R06411, EC 4.2.1.17). Catalysed by enoyl-CoA hydratase: PBT88_02190.
- trans-2-Methyl-5-isopropylhexa-2,5-dienoyl-CoA => 3-Hydroxy-2,6-dimethyl-5-methylene-heptanoyl-CoA. trans-2-Methyl-5-isopropylhexa-2,5-dienoyl-CoA + H2O <=> 3-Hydroxy-2,6-dimethyl-5-methylene-heptanoyl-CoA (R06412, EC 4.2.1.17). Catalysed by enoyl-CoA hydratase: PBT88_02190.

The pathway described above: Pinene, camphor and geraniol degradation - Sphingomonas abietis
KEGG pathway sabi00907
Class: Metabolism > Metabolism of terpenoids and polyketides
